Transport, Outer Membrane Porin in Chlamydia felis Fe C 56
Subsystem of EMBL GEMs Chlamydia felis Fe C 56, a genome-scale metabolic model of Chlamydia felis Fe C 56. It holds 49 reactions and 1 gene.
The model file names no subsystems; reactions are grouped by the subsystem or pathway that their identifiers have in BiGG, VMH, KEGG or MetaCyc, so a group may be only a fragment of its pathway.

reaction | equation | compartment | EC | gene rule | PMID
Acetate transport via diffusion (extracellular to periplasm) | Acetate [extracellular space] <=> Acetate [periplasm] | several | - | WP_011457594.1 | -
Agmatine transport via diffusion (extracellular to periplasm) | Agmatine [extracellular space] <=> Agmatine [periplasm] | several | - | - | -
L-aspartate transport via diffusion (extracellular to periplasm) | L-Aspartate [extracellular space] <=> L-Aspartate [periplasm] | several | - | - | -
Butyrate transport via diffusion (extracellular to periplasm) | Butyrate (n-C4:0) [extracellular space] <=> Butyrate (n-C4:0) [periplasm] | several | - | WP_011457594.1 | -
Calcium (Ca+2) transport via diffusion (extracellular to periplasm) | Calcium [extracellular space] <=> Calcium [periplasm] | several | 3.6.3.8 | WP_011457594.1 | -
Cadmium (Cd+2) transport via diffusion (extracellular to periplasm) | Cadmium [extracellular space] <=> Cadmium [periplasm] | several | - | WP_011457594.1 | -
Chloride (Cl-1) transport via diffusion (extracellular to periplasm) | Chloride [extracellular space] <=> Chloride [periplasm] | several | - | WP_011457594.1 | -
CO2 transport via diffusion (extracellular to periplasm) | CO2 [extracellular space] <=> CO2 [periplasm] | several | - | WP_011457594.1 | -
Cobalt (Co+2) transport via diffusion (extracellular to periplasm) | Co2+ [extracellular space] <=> Co2+ [periplasm] | several | - | WP_011457594.1 | -
Copper (Cu+2) transport via diffusion (extracellular to periplasm) | Cu2+ [extracellular space] <=> Cu2+ [periplasm] | several | - | WP_011457594.1 | -
Ethanol transport via diffusion (extracellular to periplasm) | Ethanol [extracellular space] <=> Ethanol [periplasm] | several | - | WP_011457594.1 | -
Iron (II) transport via diffusion (extracellular to periplasm) | Fe2+ [extracellular space] <=> Fe2+ [periplasm] | several | - | WP_011457594.1 | -
Iron (III) transport via diffusion (extracellular to periplasm) | Fe3+ [extracellular space] <=> Fe3+ [periplasm] | several | - | WP_011457594.1 | -
Formate transport via diffusion (extracellular to periplasm) | Formate [extracellular space] <=> Formate [periplasm] | several | - | WP_011457594.1 | -
Fumarate transport via diffusion (extracellular to periplasm) | Fumarate [extracellular space] <=> Fumarate [periplasm] | several | - | - | -
D-glucose 1-phosphate transport via diffusion | D-Glucose 1-phosphate [extracellular space] <=> D-Glucose 1-phosphate [periplasm] | several | - | - | -
Glycero-3-phosphoethanolamine transport via diffusion (extracellular to periplasm) | Sn-Glycero-3-phosphoethanolamine [extracellular space] <=> Sn-Glycero-3-phosphoethanolamine [periplasm] | several | - | - | -
D-galactose 1-phosphate transport via diffusion (extracellular to periplasm) | Alpha-D-Galactose 1-phosphate [extracellular space] <=> Alpha-D-Galactose 1-phosphate [periplasm] | several | - | - | -
D-galactose transport via diffusion (extracellular to periplasm) | D-Galactose [extracellular space] <=> D-Galactose [periplasm] | several | - | - | -
Glucose transport via diffusion (extracellular to periplasm) | D-Glucose [extracellular space] <=> D-Glucose [periplasm] | several | - | - | -
D-glucuronat transport via diffusion (extracellular to periplasm) | D-Glucuronate [extracellular space] <=> D-Glucuronate [periplasm] | several | - | WP_011457594.1 | -
Glycerol transport via diffusion (extracellular to periplasm) | Glycerol [extracellular space] <=> Glycerol [periplasm] | several | - | WP_011457594.1 | -
H2O transport via diffusion (extracellular to periplasm) | H2O [extracellular space] <=> H2O [periplasm] | several | - | WP_011457594.1 (can also be spontaneous) | -
Hydrogen transport via diffusion (extracellular to periplasm) | H2 [extracellular space] <=> H2 [periplasm] | several | - | WP_011457594.1 | -
Proton transport via diffusion (extracellular to periplasm) | H+ [extracellular space] <=> H+ [periplasm] | several | - | WP_011457594.1 | -
Hypoxanthine transport via diffusion (extracellular to periplasm) | Hypoxanthine [extracellular space] <=> Hypoxanthine [periplasm] | several | - | WP_011457594.1 | -
L-isoleucine transport via diffusion (extracellular to periplasm) | L-Isoleucine [extracellular space] <=> L-Isoleucine [periplasm] | several | - | WP_011457594.1 | -
Potassium transport via diffusion (extracellular to periplasm) | Potassium [extracellular space] <=> Potassium [periplasm] | several | - | WP_011457594.1 | -
L-leucine transport via diffusion (extracellular to periplasm) | L-Leucine [extracellular space] <=> L-Leucine [periplasm] | several | - | WP_011457594.1 | -
L-lysine transport via diffusion (extracellular to periplasm) | L-Lysine [extracellular space] <=> L-Lysine [periplasm] | several | - | WP_011457594.1 | -
Malate transport via diffusion (extracellular to periplasm) | L-Malate [extracellular space] <=> L-Malate [periplasm] | several | - | - | -
Methanol transport via diffusion (extracellular to periplasm) | Methanol [extracellular space] <=> Methanol [periplasm] | several | - | WP_011457594.1 | -
L-methionine transport via diffusion (extracellular to periplasm) | L-Methionine [extracellular space] <=> L-Methionine [periplasm] | several | - | - | -
Magnesium (Mg+2) transport via diffusion (extracellular to periplasm) | Magnesium [extracellular space] <=> Magnesium [periplasm] | several | - | WP_011457594.1 | -
Sodium transport via diffusion (extracellular to periplasm) | Sodium [extracellular space] <=> Sodium [periplasm] | several | - | WP_011457594.1 | -
Ammonia transport via diffusion (extracellular to periplasm) | Ammonium [extracellular space] <=> Ammonium [periplasm] | several | - | WP_011457594.1 (can also be spontaneous) | -
Nickel transport via diffusion (extracellular to periplasm) | Nickel [extracellular space] <=> Nickel [periplasm] | several | - | WP_011457594.1 | -
Nitrite transport via diffusion (extracellular to periplasm) | Nitrite [extracellular space] <=> Nitrite [periplasm] | several | - | WP_011457594.1 | -
Nitrate transport via diffusion (extracellular to periplasm) | Nitrate [extracellular space] <=> Nitrate [periplasm] | several | - | WP_011457594.1 | -
Oxaloacetate transport via diffusion extracellular to periplasm | Oxaloacetate [extracellular space] <=> Oxaloacetate [periplasm] | several | 5.3.2.2 | - | -
Ornithine transport via diffusion (extracellular to periplasm) | Ornithine [extracellular space] <=> Ornithine [periplasm] | several | - | - | -
Orotate transport via diffusion (extracellular to periplasm) | Orotate [extracellular space] <=> Orotate [periplasm] | several | - | - | -
Phosphate transport via diffusion (extracellular to periplasm) | Phosphate [extracellular space] <=> Phosphate [periplasm] | several | - | WP_011457594.1 | -
Propionate transport via diffusion | Propionate (n-C3:0) [extracellular space] <=> Propionate (n-C3:0) [periplasm] | several | - | WP_011457594.1 | -
Pyruvate transport via diffusion (extracellular to periplasm) | Pyruvate [extracellular space] <=> Pyruvate [periplasm] | several | - | WP_011457594.1 | -
Sulfate transport via diffusion (extracellular to periplasm) | Sulfate [extracellular space] <=> Sulfate [periplasm] | several | - | WP_011457594.1 | -
Succinate transport via diffusion (extracellular to periplasm) | Succinate [extracellular space] <=> Succinate [periplasm] | several | - | - | -
L-valine transport via diffusion (extracellular to periplasm) | L-Valine [extracellular space] <=> L-Valine [periplasm] | several | - | WP_011457594.1 | -
Zinc (Zn+2) transport via diffusion (extracellular to periplasm) | Zinc [extracellular space] <=> Zinc [periplasm] | several | - | WP_011457594.1 | -